MapMan bin: Protein modification > lipidation > glycophosphatidylinositol (GPI) anchor addition
Species: Allium sativum
Database: MapMan bin assignment (PLAZA 5.0)
Identifier: 18.3.4
Parent bin: Protein modification > lipidation
Child terms with annotated genes: Protein modification > lipidation > glycophosphatidylinositol (GPI) anchor addition > GPI pre-assembly (18); Protein modification > lipidation > glycophosphatidylinositol (GPI) anchor addition > GPI transamidase complex (10)

Protein modification > lipidation > glycophosphatidylinositol (GPI) anchor addition > GPI pre-assembly (18):
- Asa0G00547
- Asa0G03174
- Asa0G03948
- Asa1G00486
- Asa1G00697
- Asa2G03061
- Asa2G03209
- Asa2G04579
- Asa3G03379
- Asa4G04149
- Asa6G02533
- Asa6G05073
- Asa6G05074
- Asa7G03906
- Asa7G03908
- Asa7G04956
- Asa8G03234
- Asa8G04613

Protein modification > lipidation > glycophosphatidylinositol (GPI) anchor addition > GPI transamidase complex (10):
Asa8G04828 Asa2G06953 Asa8G02331 Asa8G04829 Asa8G06028 Asa7G00609 Asa1G00854 Asa8G02333 Asa4G04575 Asa2G06954
